L-histidine degradation into L-glutamate in Lysinibacter cavernae

Class: Amino-acid degradation. Proteins placed by automatic annotation (unreviewed entries).

Sub-pathway: N-formimidoyl-L-glutamate from L-histidine
Step 1 of 3: histidine ammonia-lyase (EC 4.3.1.3). Genes: FHX76_002049 (A0A7X5R1W2)
  L-histidine = trans-urocanate + NH4(+) [RHEA:21232]
Step 2 of 3: urocanate hydratase (EC 4.2.1.49). Genes: hutU (FHX76_001754, A0A7X5TSU2)
  4-imidazolone-5-propanoate = trans-urocanate + H2O [RHEA:13101]
Step 3 of 3: imidazolonepropionase (EC 3.5.2.7). Genes: FHX76_001753 (A0A7X5R1X6)
  4-imidazolone-5-propanoate + H2O = N-formimidoyl-L-glutamate [RHEA:23660]
